1-deoxy-D-xylulose 5-phosphate biosynthesis in Rhodoferax saidenbachensis

Class: Metabolic intermediate biosynthesis. Proteins placed by automatic annotation (unreviewed entries).

Sub-pathway: 1-deoxy-D-xylulose 5-phosphate from D-glyceraldehyde 3-phosphate and pyruvate
Step 1 of 1: 1-deoxy-D-xylulose-5-phosphate synthase (EC 2.2.1.7). Genes: dxs (RS694_06610, A0A1P8K8A9)
  D-glyceraldehyde 3-phosphate + pyruvate + H(+) = 1-deoxy-D-xylulose 5-phosphate + CO2 [RHEA:12605]
